Gut microbiome atlas model msp_0583: Benzoate degradation
Organism: unclassified Fournierella (metagenomic species pangenome msp_0583)
7 reactions.
The model file names no subsystems; reactions are grouped by the subsystem or pathway that their identifiers have in BiGG, VMH, KEGG or MetaCyc, so a group may be only a fragment of its pathway.

- NADPH + O2 + 2 H+ + 4-Hydroxybenzoate → H2O + NADP + CO2 + Quinol in the cytosol. 4-hydroxybenzoate,NADPH:oxygen oxidoreductase (1-hydroxylating, (EC 1.14.13.64), no gene assigned.
- H+ + Glutaconyl-1-CoA → CO2 + Crotonyl-CoA in the cytosol. Glutaconyl-1-CoA carboxy-lyase (EC 4.1.1.70), no gene assigned.
- H+ + 4-Carboxymuconolactone ⇌ CO2 + 3-oxoadipate-enol-lactone in the cytosol. 4-Carboxymuconolactone carboxy-lyase (EC 4.1.1.44), no gene assigned.
- NAD + 2-Hydroxy-2-hydropyrone-4,6-dicarboxylate → NADH + H+ + 2-Pyrone-4,6-dicarboxylate in the cytosol. 2-Hydroxy-2-hydropyrone-4,6-dicarboxylate:NAD+ 6-oxidoreductase (EC 1.2.1.45), no gene assigned.
- NADP + 2-Hydroxy-2-hydropyrone-4,6-dicarboxylate ⇌ NADPH + H+ + 2-Pyrone-4,6-dicarboxylate in the cytosol. 2-Hydroxy-2-hydropyrone-4,6-dicarboxylate:NADP+ 6-oxidoreductase (EC 1.2.1.45), no gene assigned.
- NADH + O2 + H+ + Benzoate → NAD + cis-1,2-dihydroxybenzoate in the cytosol. benzoate 1,2-dioxygenase (EC 1.14.12.10), no gene assigned.
- NADPH + O2 + H+ + Benzoate → NADP + cis-1,2-dihydroxybenzoate in the cytosol. rxn03898 (EC 1.14.12.10), no gene assigned.